A KEGG organism pathway
Organism: Oleispira antarctica (Prokaryotes > Bacteria > other Gammaproteobacteria > Oleispira)
Genes are placed on KEGG's reference pathway by orthology. The organism may not use every step.

[Reactions]
  1,2-Dichloroethane => 2-Chloroethanol. 1,2-Dichloroethane + H2O <=> 2-Chloroethanol + Hydrochloric acid (R05284, EC 3.8.1.5). Catalysed by haloalkane dehalogenase: dhmA (OLEAN_C34210).
  trans-1,3-Dichloropropene => trans-3-Chloro-2-propene-1-ol. trans-1,3-Dichloropropene + H2O <=> trans-3-Chloro-2-propene-1-ol + Hydrochloric acid (R05367, EC 3.8.1.5). Catalysed by haloalkane dehalogenase: dhmA.
  trans-3-Chloro-2-propene-1-ol => trans-3-Chloroallyl aldehyde. trans-3-Chloro-2-propene-1-ol + NAD+ <=> trans-3-Chloroallyl aldehyde + NADH + H+ (R05233, EC 1.1.1.1). Catalysed by S-(hydroxymethyl)glutathione dehydrogenase / alcohol dehydrogenase: OLEAN_C09740, OLEAN_C26990.
  cis-1,3-Dichloropropene => cis-3-Chloro-2-propene-1-ol. cis-1,3-Dichloropropene + H2O <=> cis-3-Chloro-2-propene-1-ol + Hydrochloric acid (R05368, EC 3.8.1.5). Catalysed by haloalkane dehalogenase: dhmA.
  cis-3-Chloro-2-propene-1-ol => cis-3-Chloroallyl aldehyde. cis-3-Chloro-2-propene-1-ol + NAD+ <=> cis-3-Chloroallyl aldehyde + NADH + H+ (R05234, EC 1.1.1.1). Catalysed by S-(hydroxymethyl)glutathione dehydrogenase / alcohol dehydrogenase: OLEAN_C09740, OLEAN_C26990.

This pathway is Chloroalkane and chloroalkene degradation - Oleispira antarctica.
KEGG pathway oai00625
Class: Metabolism > Xenobiotics biodegradation and metabolism
